L-kynurenine degradation in Pontibacter actiniarum

Class: Amino-acid degradation. Proteins placed by automatic annotation (unreviewed entries).

Sub-pathway: L-alanine and anthranilate from L-kynurenine
Step 1 of 1: kynureninase (EC 3.7.1.3). Genes: kynU (CA264_18015, A0A1X9YWK6)
  L-kynurenine + H2O = anthranilate + L-alanine + H(+) [RHEA:16813]
  3-hydroxy-L-kynurenine + H2O = 3-hydroxyanthranilate + L-alanine + H(+) [RHEA:25143]
